phosphatidylcholine acyl editing

Organism: Rosa multiflora
Source: RmultifloraCyc enzyme list, placed on PMN pathways by enzyme name (computationally predicted pathway/genome database)

Steps:
1. a phosphatidylcholine + H2O => a 1-lysophosphatidylcholine + a fatty acid + H+ (EC 3.1.1.32; PHOSPHOLIPASE-A1-RXN)
   enzyme: phospholipase A1, encoded by RMU_SSC0000443.1_G000023, RMU_SSC0000443.1_G000033, RMU_CO8489703.1_G000001, RMU_CO8503037.1_G000001, RMU_CO8506623.1_G000001, RMU_SC0014241.1_G000001, RMU_CO8519183.1_G000001, RMU_SC0005354.1_G000007, RMU_SC0005625.1_G000015, RMU_SC0000500.1_G000003, RMU_SC0019304.1_G000001, RMU_SC0021934.1_G000012, RMU_SC0001032.1_G000004, RMU_SC0025892.1_G000004, RMU_SC0001516.1_G000076, RMU_SC0001527.1_G000050, RMU_SC0001635.1_G000003, RMU_SC0037294.1_G000004, RMU_SC0002250.1_G000005, RMU_SC0002417.1_G000004, RMU_CO8060606.1_G000001, RMU_SC0002902.1_G000066, RMU_SC0003065.1_G000009, RMU_SC0003221.1_G000039, RMU_SC0009074.1_G000001, RMU_SC0003550.1_G000010, RMU_SC0003685.1_G000001, RMU_SC0009900.1_G000007, RMU_CO8274427.1_G000001, RMU_SC0003927.1_G000011, RMU_SC0010265.1_G000002, RMU_CO8340383.1_G000001, RMU_SSC0000024.1_G000029, RMU_SC0004889.1_G000024, RMU_SC0004892.1_G000011, RMU_SC0012412.1_G000021, RMU_CO8415181.1_G000001, RMU_SSC0000342.1_G000017
2. a phosphatidylcholine + H2O => a 2-lysophosphatidylcholine + a fatty acid + H+ (EC 3.1.1.4; PHOSPHOLIPASE-A2-RXN)
   enzyme: phosphatidylcholine sn-2 acylhydrolase, encoded by RMU_CO8506623.1_G000001, RMU_SC0014241.1_G000001, RMU_CO8510209.1_G000001, RMU_SC0000031.1_G000010, RMU_SC0000031.1_G000021, RMU_SC0000770.1_G000023, RMU_SC0006780.1_G000001, RMU_SC0001612.1_G000004, RMU_CO7982616.1_G000001, RMU_SC0002645.1_G000014, RMU_SC0008820.1_G000004, RMU_SC0003202.1_G000007, RMU_SC0009074.1_G000001, RMU_SC0003262.1_G000020, RMU_SC0003419.1_G000003, RMU_SC0009399.1_G000001, RMU_SC0010071.1_G000007, RMU_SSC0000024.1_G000029, RMU_SC0005160.1_G000009, RMU_SC0005160.1_G000011, RMU_SC0012412.1_G000021
3. a phosphatidylcholine + coenzyme A <=> an acyl-CoA + a 2-lysophosphatidylcholine (EC 2.3.1.23; 2.3.1.23-RXN)
   enzyme: 1-acylglycerophosphocholine O-acyltransferase, encoded by RMU_SC0014659.1_G000002, RMU_SC0006266.1_G000067, RMU_SC0002883.1_G000013, RMU_SC0004096.1_G000003, RMU_CO8368455.1_G000001, RMU_CO8406081.1_G000001
   follows step 1
4. a long-chain fatty acid + coenzyme A + ATP => a long-chain fatty acyl-CoA + diphosphate + AMP (EC 6.2.1.3; RXN-7904)
   enzyme: Very long-chain acyl-CoA synthetase, encoded by RMU_SC0015236.1_G000003, RMU_SC0015236.1_G000004, RMU_SC0005816.1_G000036, RMU_SC0005856.1_G000028, RMU_SC0005856.1_G000035, RMU_SC0000596.1_G000052, RMU_SC0028652.1_G000009, RMU_SC0028652.1_G000010, RMU_SC0028670.1_G000001, RMU_SC0028671.1_G000001, RMU_SC0007372.1_G000004, RMU_SC0031142.1_G000001, RMU_SC0001792.1_G000009, RMU_SC0001803.1_G000009, RMU_SC0001833.1_G000009, RMU_SC0036063.1_G000001, RMU_SC0037230.1_G000001, RMU_SC0039592.1_G000001, RMU_SC0002169.1_G000001, RMU_SC0002169.1_G000003, RMU_SC0007986.1_G000001, RMU_SC0008218.1_G000002, RMU_SC0002712.1_G000001, RMU_SC0002712.1_G000016, RMU_CO8100376.1_G000001, RMU_SC0003417.1_G000001, RMU_SC0003487.1_G000003, RMU_SC0003487.1_G000007, RMU_CO8233439.1_G000001, RMU_CO8272995.1_G000001, RMU_SC0010214.1_G000001, RMU_CO8313283.1_G000002, RMU_SC0004766.1_G000001, RMU_SC0011953.1_G000003, RMU_SC0011953.1_G000015, RMU_SC0012067.1_G000001, RMU_SSC0000150.1_G000024, RMU_SSC0000157.1_G000004, RMU_SC0005237.1_G000021, RMU_SSC0000359.1_G000047, RMU_SSC0000359.1_G000054, RMU_SSC0000359.1_G000058, RMU_SSC0000359.1_G000060, RMU_CO8427559.1_G000001
   follows step 2, 1

Genes (104): RMU_SSC0000443.1_G000023, RMU_SSC0000443.1_G000033, RMU_CO8489703.1_G000001, RMU_CO8503037.1_G000001, RMU_CO8506623.1_G000001, RMU_SC0014241.1_G000001, RMU_CO8519183.1_G000001, RMU_SC0005354.1_G000007, RMU_SC0005625.1_G000015, RMU_SC0000500.1_G000003, RMU_SC0019304.1_G000001, RMU_SC0021934.1_G000012, RMU_SC0001032.1_G000004, RMU_SC0025892.1_G000004, RMU_SC0001516.1_G000076, RMU_SC0001527.1_G000050, RMU_SC0001635.1_G000003, RMU_SC0037294.1_G000004, RMU_SC0002250.1_G000005, RMU_SC0002417.1_G000004, RMU_CO8060606.1_G000001, RMU_SC0002902.1_G000066, RMU_SC0003065.1_G000009, RMU_SC0003221.1_G000039, RMU_SC0009074.1_G000001, RMU_SC0003550.1_G000010, RMU_SC0003685.1_G000001, RMU_SC0009900.1_G000007, RMU_CO8274427.1_G000001, RMU_SC0003927.1_G000011, RMU_SC0010265.1_G000002, RMU_CO8340383.1_G000001, RMU_SSC0000024.1_G000029, RMU_SC0004889.1_G000024, RMU_SC0004892.1_G000011, RMU_SC0012412.1_G000021, RMU_CO8415181.1_G000001, RMU_SSC0000342.1_G000017, RMU_CO8510209.1_G000001, RMU_SC0000031.1_G000010, RMU_SC0000031.1_G000021, RMU_SC0000770.1_G000023, RMU_SC0006780.1_G000001, RMU_SC0001612.1_G000004, RMU_CO7982616.1_G000001, RMU_SC0002645.1_G000014, RMU_SC0008820.1_G000004, RMU_SC0003202.1_G000007, RMU_SC0003262.1_G000020, RMU_SC0003419.1_G000003, RMU_SC0009399.1_G000001, RMU_SC0010071.1_G000007, RMU_SC0005160.1_G000009, RMU_SC0005160.1_G000011, RMU_SC0014659.1_G000002, RMU_SC0006266.1_G000067, RMU_SC0002883.1_G000013, RMU_SC0004096.1_G000003, RMU_CO8368455.1_G000001, RMU_CO8406081.1_G000001, RMU_SC0015236.1_G000003, RMU_SC0015236.1_G000004, RMU_SC0005816.1_G000036, RMU_SC0005856.1_G000028, RMU_SC0005856.1_G000035, RMU_SC0000596.1_G000052, RMU_SC0028652.1_G000009, RMU_SC0028652.1_G000010, RMU_SC0028670.1_G000001, RMU_SC0028671.1_G000001, RMU_SC0007372.1_G000004, RMU_SC0031142.1_G000001, RMU_SC0001792.1_G000009, RMU_SC0001803.1_G000009, RMU_SC0001833.1_G000009, RMU_SC0036063.1_G000001, RMU_SC0037230.1_G000001, RMU_SC0039592.1_G000001, RMU_SC0002169.1_G000001, RMU_SC0002169.1_G000003, RMU_SC0007986.1_G000001, RMU_SC0008218.1_G000002, RMU_SC0002712.1_G000001, RMU_SC0002712.1_G000016, RMU_CO8100376.1_G000001, RMU_SC0003417.1_G000001, RMU_SC0003487.1_G000003, RMU_SC0003487.1_G000007, RMU_CO8233439.1_G000001, RMU_CO8272995.1_G000001, RMU_SC0010214.1_G000001, RMU_CO8313283.1_G000002, RMU_SC0004766.1_G000001, RMU_SC0011953.1_G000003, RMU_SC0011953.1_G000015, RMU_SC0012067.1_G000001, RMU_SSC0000150.1_G000024, RMU_SSC0000157.1_G000004, RMU_SC0005237.1_G000021, RMU_SSC0000359.1_G000047, RMU_SSC0000359.1_G000054, RMU_SSC0000359.1_G000058, RMU_SSC0000359.1_G000060, RMU_CO8427559.1_G000001

Identifier: PWY-6803
Pathway class: Fatty Acid and Lipid Biosynthesis
Linked pathways: a long-chain fatty acyl-CoA -> diacylglycerol and triacylglycerol biosynthesis; an acyl-CoA -> diacylglycerol and triacylglycerol biosynthesis
Evidence in the reference record: computational

Summary (from the reference record of this pathway):
Triacyglycerols (TAG) from vegetable oils are a major source of essential fatty acids in human diet, namely polyunsaturated fatty acids (PUFA) linoleate (18:2) and linolenate (18:3). In oilseeds, TAG is synthesized via the Kennedy pathway, where the precursor diacylglycerol (DAG) is de novo synthesized from glycerol-3-phosphate. In addition to the Kennedy pathway, there are several other paths supplying DAG for TAG biosynthesis during seed development in plants [PMID 19329563]. They involve a reverse activity of CDP-choline:1,2-diacylglycerol cholinephosphotransferas, and/or a novel enzyme phosphatidylcholine:diacylglycerol cholinephosphotransferase. Since further desaturation of 18:1 to form 18:2 and 18:3 occurs mainly in phosphatidylcholine (PC), these alternative paths can provide PC-derived DAG species which are enriched in PUFA for TAG synthesis. Further more, an acyl editing (acyl exchange) mechanism also exists that can further enrich PUFA in oilseed TAG [PMID 19329563]. Acyl exchange between acyl-CoA and PC has been detected in a number of plant species including microsomal preparations of developing safflower cotyledons [PMID 6497849] and developing soybean embryos [PMID 19329563]. Further experiments are required to reveal whether a reverse activity of acyl-CoA:lysophosphatidylcholine acyltransferase (LPCAT, 2.3.1.23) or a phospholipase A (3.1.1.4, 3.1.1.32), or both are involved in acyl-CoA and lysophosphatidylcholine generation [PMID 19329563]. In either case, PC-derived acyl-CoAs, which are rich in PUFA, can feed into the Kennedy pathway for TAG synthesis. Lysophosphatidylcholines can be converted back to PC to replenish the PC pool by the forward reaction of 2.3.1.23. In addition, in the forward reaction de novo synthesized acyl-CoAs can be incorporated into PC.
